Organism: Coffea canephora
Source: PlantRegMap
Method: promoter scan with the factor's binding motif, no further support

Genes with the motif in their promoter (893):
Cc00_g00020, Cc00_g00870, Cc00_g01320, Cc00_g01520, Cc00_g02300, Cc00_g02430, Cc00_g02500, Cc00_g02510, Cc00_g02850, Cc00_g03060, Cc00_g03200, Cc00_g03440, Cc00_g03900, Cc00_g04700, Cc00_g04880, Cc00_g04890, Cc00_g05030, Cc00_g05060, Cc00_g05070, Cc00_g05320, Cc00_g05340, Cc00_g05440, Cc00_g05550, Cc00_g05910, Cc00_g06060,
Cc00_g06180, Cc00_g06360, Cc00_g06410, Cc00_g06580, Cc00_g06730, Cc00_g07130, Cc00_g08020, Cc00_g08130, Cc00_g08260, Cc00_g08330, Cc00_g08560, Cc00_g08670, Cc00_g08730, Cc00_g08770, Cc00_g08820, Cc00_g09240, Cc00_g09290, Cc00_g09300, Cc00_g09310, Cc00_g09760, Cc00_g09840, Cc00_g10310, Cc00_g10590, Cc00_g10690, Cc00_g10780,
Cc00_g10790, Cc00_g10920, Cc00_g11340, Cc00_g11590, Cc00_g11830, Cc00_g12250, Cc00_g12280, Cc00_g12330, Cc00_g12600, Cc00_g12780, Cc00_g12850, Cc00_g13110, Cc00_g13140, Cc00_g13190, Cc00_g13470, Cc00_g13640, Cc00_g13940, Cc00_g13960, Cc00_g14620, Cc00_g15380, Cc00_g15620, Cc00_g15940, Cc00_g15950, Cc00_g15980, Cc00_g16550,
Cc00_g16910, Cc00_g17330, Cc00_g17450, Cc00_g17630, Cc00_g17840, Cc00_g17860, Cc00_g17930, Cc00_g17990, Cc00_g18850, Cc00_g19150, Cc00_g19410, Cc00_g19620, Cc00_g20120, Cc00_g20280, Cc00_g20300, Cc00_g20310, Cc00_g20390, Cc00_g20670, Cc00_g21010, Cc00_g21340, Cc00_g21510, Cc00_g21620, Cc00_g21750, Cc00_g21890, Cc00_g22620,
Cc00_g23330, Cc00_g23430, Cc00_g23800, Cc00_g24380, Cc00_g24520, Cc00_g24860, Cc00_g24880, Cc00_g25560, Cc00_g26260, Cc00_g26550, Cc00_g27110, Cc00_g27620, Cc00_g27790, Cc00_g27870, Cc00_g27910, Cc00_g27960, Cc00_g28030, Cc00_g28040, Cc00_g29160, Cc00_g29340, Cc00_g29620, Cc00_g29680, Cc00_g29950, Cc00_g30070, Cc00_g30080,
Cc00_g30170, Cc00_g30280, Cc00_g30320, Cc00_g30490, Cc00_g30770, Cc00_g31270, Cc00_g31290, Cc00_g31360, Cc00_g31610, Cc00_g31710, Cc00_g32010, Cc00_g32240, Cc00_g32520, Cc00_g32550, Cc00_g32630, Cc00_g32810, Cc00_g32880, Cc00_g32980, Cc00_g33130, Cc00_g33240, Cc00_g33260, Cc00_g33510, Cc00_g33700, Cc00_g33720, Cc00_g34070,
Cc00_g34390, Cc00_g34430, Cc00_g34490, Cc00_g35150, Cc00_g35310, Cc00_g35330, Cc00_g35410, Cc00_g35660, Cc00_g35940, Cc01_g00680, Cc01_g00690, Cc01_g00740, Cc01_g00910, Cc01_g01140, Cc01_g01690, Cc01_g01840, Cc01_g01970, Cc01_g02040, Cc01_g02120, Cc01_g02200, Cc01_g02880, Cc01_g03360, Cc01_g03630, Cc01_g04220, Cc01_g05150,
Cc01_g05460, Cc01_g05480, Cc01_g05600, Cc01_g05610, Cc01_g05690, Cc01_g06130, Cc01_g06140, Cc01_g06150, Cc01_g06650, Cc01_g07090, Cc01_g07160, Cc01_g07870, Cc01_g08230, Cc01_g08410, Cc01_g08520, Cc01_g08590, Cc01_g08640, Cc01_g10030, Cc01_g10160, Cc01_g10920, Cc01_g11270, Cc01_g11660, Cc01_g11860, Cc01_g12580, Cc01_g12950,
Cc01_g13000, Cc01_g13040, Cc01_g14020, Cc01_g14360, Cc01_g14660, Cc01_g14820, Cc01_g14840, Cc01_g16390, Cc01_g16520, Cc01_g16810, Cc01_g16820, Cc01_g16880, Cc01_g16950, Cc01_g17030, Cc01_g17140, Cc01_g17790, Cc01_g17820, Cc01_g17960, Cc01_g18180, Cc01_g18250, Cc01_g18620, Cc01_g19120, Cc01_g19630, Cc01_g20240, Cc01_g20310,
Cc01_g20440, Cc01_g20490, Cc01_g20780, Cc01_g21270, Cc01_g21320, Cc02_g00140, Cc02_g00420, Cc02_g00690, Cc02_g00740, Cc02_g00980, Cc02_g01110, Cc02_g01480, Cc02_g01490, Cc02_g01800, Cc02_g01870, Cc02_g02530, Cc02_g02920, Cc02_g02990, Cc02_g03230, Cc02_g03270, Cc02_g04020, Cc02_g04060, Cc02_g04260, Cc02_g04540, Cc02_g05030,
Cc02_g05740, Cc02_g05890, Cc02_g06490, Cc02_g06550, Cc02_g06750, Cc02_g06790, Cc02_g07110, Cc02_g07250, Cc02_g07350, Cc02_g08580, Cc02_g09020, Cc02_g09310, Cc02_g09390, Cc02_g09450, Cc02_g09950, Cc02_g10040, Cc02_g10920, Cc02_g11280, Cc02_g12070, Cc02_g12090, Cc02_g12300, Cc02_g12650, Cc02_g13120, Cc02_g13720, Cc02_g14040,
Cc02_g14250, Cc02_g14440, Cc02_g14480, Cc02_g15710, Cc02_g16860, Cc02_g17550, Cc02_g18080, Cc02_g18720, Cc02_g18950, Cc02_g19070, Cc02_g19090, Cc02_g19500, Cc02_g19820, Cc02_g20280, Cc02_g20460, Cc02_g20680, Cc02_g20730, Cc02_g20920, Cc02_g21220, Cc02_g21400, Cc02_g21830, Cc02_g22800, Cc02_g23210, Cc02_g23990, Cc02_g24310,
Cc02_g24770, Cc02_g24890, Cc02_g24990, Cc02_g25060, Cc02_g25480, Cc02_g25520, Cc02_g25650, Cc02_g25660, Cc02_g26120, Cc02_g26460, Cc02_g26760, Cc02_g26770, Cc02_g27010, Cc02_g27510, Cc02_g27630, Cc02_g27710, Cc02_g28120, Cc02_g28150, Cc02_g28510, Cc02_g29190, Cc02_g29320, Cc02_g29340, Cc02_g30180, Cc02_g30350, Cc02_g30480,
Cc02_g30530, Cc02_g31040, Cc02_g31250, Cc02_g32000, Cc02_g32410, Cc02_g32730, Cc02_g32860, Cc02_g32950, Cc02_g32960, Cc02_g33280, Cc02_g33620, Cc02_g33870, Cc02_g33930, Cc02_g34090, Cc02_g34470, Cc02_g34570, Cc02_g34700, Cc02_g35170, Cc02_g35410, Cc02_g35490, Cc02_g35530, Cc02_g35730, Cc02_g35840, Cc02_g36980, Cc02_g37370,
Cc02_g37800, Cc02_g38000, Cc02_g38040, Cc02_g38090, Cc02_g38270, Cc02_g39760, Cc02_g39810, Cc02_g39950, Cc02_g39990, Cc03_g00200, Cc03_g00260, Cc03_g00270, Cc03_g00280, Cc03_g00290, Cc03_g00400, Cc03_g00790, Cc03_g01120, Cc03_g01430, Cc03_g01580, Cc03_g02700, Cc03_g03170, Cc03_g03250, Cc03_g03650, Cc03_g03840, Cc03_g03890,
Cc03_g04390, Cc03_g04580, Cc03_g04760, Cc03_g05520, Cc03_g05700, Cc03_g05880, Cc03_g06060, Cc03_g06490, Cc03_g06640, Cc03_g06750, Cc03_g07020, Cc03_g07150, Cc03_g07200, Cc03_g09050, Cc03_g09520, Cc03_g09590, Cc03_g09810, Cc03_g09840, Cc03_g09990, Cc03_g10630, Cc03_g10810, Cc03_g11460, Cc03_g11470, Cc03_g11530, Cc03_g11550,
Cc03_g11610, Cc03_g11850, Cc03_g12410, Cc03_g12650, Cc03_g12950, Cc03_g13030, Cc03_g13550, Cc03_g13600, Cc03_g13700, Cc03_g13710, Cc03_g14160, Cc03_g14570, Cc03_g14830, Cc03_g14970, Cc03_g15110, Cc03_g15560, Cc03_g15640, Cc03_g15880, Cc03_g15910, Cc03_g16100, Cc04_g00170, Cc04_g00520, Cc04_g00950, Cc04_g01260, Cc04_g01440,
Cc04_g01990, Cc04_g02090, Cc04_g02210, Cc04_g03180, Cc04_g03190, Cc04_g03770, Cc04_g05010, Cc04_g05320, Cc04_g05940, Cc04_g06720, Cc04_g07180, Cc04_g07650, Cc04_g07780, Cc04_g08310, Cc04_g08500, Cc04_g08510, Cc04_g09610, Cc04_g09640, Cc04_g09820, Cc04_g10370, Cc04_g10410, Cc04_g10510, Cc04_g10620, Cc04_g10740, Cc04_g10980,
Cc04_g11620, Cc04_g11920, Cc04_g11970, Cc04_g12630, Cc04_g12730, Cc04_g12780, Cc04_g13030, Cc04_g13300, Cc04_g13350, Cc04_g13440, Cc04_g14270, Cc04_g14950, Cc04_g15300, Cc04_g15310, Cc04_g15420, Cc04_g15580, Cc04_g16210, Cc04_g16240, Cc04_g16290, Cc04_g16380, Cc04_g16610, Cc04_g16970, Cc04_g17230, Cc05_g00100, Cc05_g00390,
Cc05_g00640, Cc05_g00660, Cc05_g00830, Cc05_g00890, Cc05_g01920, Cc05_g01940, Cc05_g02120, Cc05_g02320, Cc05_g02750, Cc05_g02760, Cc05_g02790, Cc05_g03410, Cc05_g04000, Cc05_g04010, Cc05_g04090, Cc05_g04100, Cc05_g04270, Cc05_g04400, Cc05_g04830, Cc05_g05370, Cc05_g05650, Cc05_g05710, Cc05_g06060, Cc05_g06670, Cc05_g06680,
Cc05_g06780, Cc05_g06830, Cc05_g07090, Cc05_g07290, Cc05_g07310, Cc05_g07420, Cc05_g07700, Cc05_g07970, Cc05_g09150, Cc05_g09410, Cc05_g09700, Cc05_g09780, Cc05_g10070, Cc05_g11150, Cc05_g11160, Cc05_g11620, Cc05_g11860, Cc05_g11990, Cc05_g12440, Cc05_g12980, Cc05_g13700, Cc05_g13960, Cc05_g14300, Cc05_g14500, Cc05_g14990,
Cc05_g15680, Cc05_g16050, Cc05_g16090, Cc05_g16100, Cc05_g16370, Cc05_g16540, Cc06_g00480, Cc06_g00910, Cc06_g00930, Cc06_g01540, Cc06_g02010, Cc06_g02020, Cc06_g02060, Cc06_g02230, Cc06_g02610, Cc06_g02660, Cc06_g03180, Cc06_g03430, Cc06_g03440, Cc06_g03800, Cc06_g04260, Cc06_g04360, Cc06_g04530, Cc06_g05120, Cc06_g05130,
Cc06_g05770, Cc06_g05970, Cc06_g06360, Cc06_g06390, Cc06_g06980, Cc06_g07040, Cc06_g07340, Cc06_g07360, Cc06_g08110, Cc06_g08190, Cc06_g08550, Cc06_g09040, Cc06_g09050, Cc06_g09210, Cc06_g09740, Cc06_g09770, Cc06_g10270, Cc06_g10340, Cc06_g10980, Cc06_g10990, Cc06_g11100, Cc06_g11590, Cc06_g11720, Cc06_g12340, Cc06_g12680,
Cc06_g13400, Cc06_g13540, Cc06_g13640, Cc06_g14930, Cc06_g15000, Cc06_g15080, Cc06_g15090, Cc06_g15260, Cc06_g15860, Cc06_g16450, Cc06_g17680, Cc06_g17800, Cc06_g18380, Cc06_g19020, Cc06_g19030, Cc06_g19070, Cc06_g19300, Cc06_g19350, Cc06_g19500, Cc06_g19600, Cc06_g19610, Cc06_g19800, Cc06_g20100, Cc06_g21070, Cc06_g21120,
Cc06_g21390, Cc06_g21640, Cc06_g22720, Cc07_g00350, Cc07_g00600, Cc07_g01060, Cc07_g01070, Cc07_g01090, Cc07_g01330, Cc07_g01410, Cc07_g01860, Cc07_g02390, Cc07_g02850, Cc07_g02940, Cc07_g02960, Cc07_g03680, Cc07_g03730, Cc07_g04190, Cc07_g04750, Cc07_g05000, Cc07_g05040, Cc07_g05290, Cc07_g05370, Cc07_g05680, Cc07_g06080,
Cc07_g06090, Cc07_g06840, Cc07_g07100, Cc07_g07790, Cc07_g08010, Cc07_g08600, Cc07_g08850, Cc07_g08900, Cc07_g08910, Cc07_g09220, Cc07_g09310, Cc07_g09520, Cc07_g09590, Cc07_g09710, Cc07_g10350, Cc07_g10430, Cc07_g11000, Cc07_g11060, Cc07_g11450, Cc07_g11820, Cc07_g11860, Cc07_g12620, Cc07_g12780, Cc07_g13700, Cc07_g13770,
Cc07_g13790, Cc07_g13800, Cc07_g14100, Cc07_g14450, Cc07_g14850, Cc07_g15070, Cc07_g15090, Cc07_g15180, Cc07_g16690, Cc07_g17330, Cc07_g17400, Cc07_g17800, Cc07_g18090, Cc07_g18390, Cc07_g18450, Cc07_g18790, Cc07_g19220, Cc07_g19440, Cc07_g19750, Cc07_g20130, Cc07_g20160, Cc07_g21120, Cc07_g21190, Cc07_g21260, Cc07_g21420,
Cc08_g00700, Cc08_g00750, Cc08_g00830, Cc08_g00850, Cc08_g01530, Cc08_g01840, Cc08_g01880, Cc08_g02720, Cc08_g02740, Cc08_g02820, Cc08_g03140, Cc08_g03920, Cc08_g03970, Cc08_g04200, Cc08_g04280, Cc08_g04630, Cc08_g04640, Cc08_g04800, Cc08_g04950, Cc08_g05000, Cc08_g05130, Cc08_g05140, Cc08_g05530, Cc08_g06420, Cc08_g06810,
Cc08_g07310, Cc08_g07630, Cc08_g07830, Cc08_g08320, Cc08_g08790, Cc08_g08980, Cc08_g09130, Cc08_g09140, Cc08_g09270, Cc08_g09660, Cc08_g10680, Cc08_g11650, Cc08_g12010, Cc08_g12040, Cc08_g12090, Cc08_g12120, Cc08_g12500, Cc08_g12570, Cc08_g13200, Cc08_g13210, Cc08_g13490, Cc08_g13940, Cc08_g14970, Cc08_g15020, Cc08_g15450,
Cc08_g15770, Cc08_g15800, Cc08_g15980, Cc08_g16280, Cc08_g16760, Cc08_g17000, Cc08_g17010, Cc09_g00090, Cc09_g00170, Cc09_g01130, Cc09_g01510, Cc09_g01590, Cc09_g01800, Cc09_g02000, Cc09_g02500, Cc09_g02640, Cc09_g02930, Cc09_g02960, Cc09_g03210, Cc09_g03230, Cc09_g03510, Cc09_g03710, Cc09_g03780, Cc09_g03980, Cc09_g04240,
Cc09_g04250, Cc09_g04480, Cc09_g04790, Cc09_g04870, Cc09_g05010, Cc09_g05660, Cc09_g05770, Cc09_g06060, Cc09_g06630, Cc09_g06820, Cc09_g08110, Cc09_g08560, Cc09_g08880, Cc09_g09380, Cc09_g09390, Cc09_g09450, Cc09_g09580, Cc09_g10680, Cc09_g10720, Cc10_g00050, Cc10_g00290, Cc10_g00370, Cc10_g00460, Cc10_g01250, Cc10_g01350,
Cc10_g01430, Cc10_g01560, Cc10_g01590, Cc10_g01700, Cc10_g01910, Cc10_g02060, Cc10_g02140, Cc10_g02420, Cc10_g02880, Cc10_g02990, Cc10_g03280, Cc10_g03730, Cc10_g03820, Cc10_g04290, Cc10_g04460, Cc10_g04670, Cc10_g04790, Cc10_g04900, Cc10_g05050, Cc10_g05350, Cc10_g05450, Cc10_g05840, Cc10_g05890, Cc10_g05990, Cc10_g07230,
Cc10_g07390, Cc10_g07680, Cc10_g08260, Cc10_g08440, Cc10_g08880, Cc10_g09110, Cc10_g09250, Cc10_g09350, Cc10_g09780, Cc10_g10000, Cc10_g11250, Cc10_g11940, Cc10_g11980, Cc10_g12640, Cc10_g12880, Cc10_g13230, Cc10_g13780, Cc10_g13800, Cc10_g13990, Cc10_g14010, Cc10_g14090, Cc10_g14170, Cc10_g14310, Cc10_g14400, Cc10_g14410,
Cc10_g14510, Cc10_g14590, Cc10_g14710, Cc10_g14730, Cc10_g15620, Cc10_g16000, Cc10_g16140, Cc10_g16150, Cc10_g16460, Cc11_g00260, Cc11_g00590, Cc11_g00920, Cc11_g00940, Cc11_g01360, Cc11_g01420, Cc11_g02010, Cc11_g02080, Cc11_g02520, Cc11_g02550, Cc11_g02990, Cc11_g03050, Cc11_g03370, Cc11_g03800, Cc11_g04080, Cc11_g04770,
Cc11_g04850, Cc11_g04970, Cc11_g05200, Cc11_g05320, Cc11_g05890, Cc11_g06190, Cc11_g06360, Cc11_g06740, Cc11_g06880, Cc11_g07060, Cc11_g07070, Cc11_g07550, Cc11_g07830, Cc11_g08990, Cc11_g09030, Cc11_g09050, Cc11_g09630, Cc11_g09920, Cc11_g10040, Cc11_g10090, Cc11_g10970, Cc11_g11390, Cc11_g11450, Cc11_g11530, Cc11_g12570,
Cc11_g12890, Cc11_g12900, Cc11_g13210, Cc11_g13360, Cc11_g14110, Cc11_g14600, Cc11_g14640, Cc11_g14720, Cc11_g14740, Cc11_g14950, Cc11_g15090, Cc11_g15100, Cc11_g15760, Cc11_g16200, Cc11_g16860, Cc11_g16890, Cc11_g16900, Cc11_g17310

Regulon: Cc04_g10620 targets
